Glycolysis/gluconeogenesis in Lactobacillus amylovorus GRL1118
Subsystem of AGORA2 Lactobacillus amylovorus GRL1118, a genome-scale metabolic model of Lactobacillus amylovorus GRL1118, version 2.01. It holds 28 reactions and 36 genes.
Reactions are grouped by the subsystem they have in other AGORA2 strains.

reaction | equation | compartment | EC | gene rule | PMID
6-phospho-beta-glucosidase | H2O + Salicin 6-phosphate -> 2-(Hydroxymethyl)phenol + D-Glucose 6-phosphate | cytoplasm | 3.2.1.86 | LAB52_RS01135 or LAB52_RS04490 or LAB52_RS04510 or LAB52_RS01135 or LAB52_RS04440 or LAB52_RS03720 or LAB52_RS03720 or LAB52_RS04440 or LAB52_RS04490 or LAB52_RS04510 | -
alpha-D-Glucose 6-phosphate ketol-isomerase | D-Glucose 6-phosphate <-> beta-D-glucose 6-phosphate | cytoplasm | 5.3.1.9 | LAB52_RS03880 or LAB52_RS03880 | -
beta-D-Glucose 6-phosphate ketol-isomerase | beta-D-glucose 6-phosphate <-> D-Fructose 6-phosphate | cytoplasm | 5.3.1.9 | LAB52_RS03880 or LAB52_RS03880 | -
Phosphofructokinase | ATP + D-Fructose 6-phosphate -> ADP + D-Fructose 1,6-bisphosphate + H+ | cytoplasm | 2.7.1.11 | 695562.4.948_22.peg | -
Fructose-Bisphosphate Aldolase | D-Fructose 1,6-bisphosphate <-> Dihydroxyacetone phosphate + Glyceraldehyde 3-phosphate | cytoplasm | 4.1.2.13 | 695562.4.1597_5.peg | -
Triose-Phosphate Isomerase | Dihydroxyacetone phosphate <-> Glyceraldehyde 3-phosphate | cytoplasm | 5.3.1.1 | 695562.4.684_45.peg | -
Glyceraldehyde-3-Phosphate Dehydrogenase | Glyceraldehyde 3-phosphate + NAD+ + phosphate <-> 3-Phospho-D-glyceroyl phosphate + H+ + NADH | cytoplasm | 1.2.1.12, 1.2.1.59 | 695562.4.682_11.peg | -
D-Glyceraldehyde-3-phosphate:NADP+ oxidoreductase(phosphorylating) | Glyceraldehyde 3-phosphate + NADP+ + phosphate <-> 3-Phospho-D-glyceroyl phosphate + H+ + NADPH | cytoplasm | 1.2.1.13, 1.2.1.59 | 695562.4.1621_12.peg | -
Phosphoglycerate Kinase | 3-Phospho-D-glycerate + ATP <-> 3-Phospho-D-glyceroyl phosphate + ADP | cytoplasm | 2.7.2.3 | 695562.4.683_30.peg | -
Glucose-6-Phosphate Isomerase | D-Glucose 6-phosphate <-> D-Fructose 6-phosphate | cytoplasm | 5.3.1.9 | 695562.4.744_27.peg | -
phosphoglucomutase | beta D-Glucose 1-phosphate <-> beta-D-glucose 6-phosphate | cytoplasm | 5.4.2.2 | pgmB or pgmB or pgmB or pgmB | -
Phosphoglucomutase | D-Glucose 1-phosphate <-> D-Glucose 6-phosphate | cytoplasm | 5.4.2.2, 5.4.2.5, 5.4.2.8 | LAB52_RS03520 or pgmB or pgmB | -
Salicin 6 phosphate glucohydrolase | H2O + Salicin 6-phosphate -> 2-(Hydroxymethyl)phenol + beta-D-glucose 6-phosphate | cytoplasm | 3.2.1.86 | LAB52_RS04510 or LAB52_RS04440 or LAB52_RS04490 or LAB52_RS03720 or LAB52_RS03720 or LAB52_RS04440 or LAB52_RS01135 or LAB52_RS04510 or LAB52_RS04490 or LAB52_RS01135 or LAB52_RS04510 or LAB52_RS01135 or LAB52_RS04440 or LAB52_RS03720 or LAB52_RS03720 or LAB52_RS04440 or LAB52_RS04490 or LAB52_RS04510 or LAB52_RS01135 or LAB52_RS04490 | -
Arbutin 6-phosphate glucohydrolase | Arbutin 6-phosphate + H2O -> D-Glucose 6-phosphate + Hydroquinone | cytoplasm | 3.2.1.86 | LAB52_RS04490 or LAB52_RS01135 or LAB52_RS04510 or LAB52_RS04440 or LAB52_RS04490 or LAB52_RS03720 or LAB52_RS03720 or LAB52_RS04440 or LAB52_RS01135 or LAB52_RS04510 | -
Arbutin 6-phosphate glucohydrolase | Arbutin 6-phosphate + H2O -> beta-D-glucose 6-phosphate + Hydroquinone | cytoplasm | 3.2.1.86 | LAB52_RS03720 or LAB52_RS04510 or LAB52_RS04440 or LAB52_RS04490 or LAB52_RS01135 or LAB52_RS04510 or LAB52_RS03720 or LAB52_RS04440 or LAB52_RS04490 or LAB52_RS01135 or LAB52_RS01135 or LAB52_RS04490 or LAB52_RS03720 or LAB52_RS04440 or LAB52_RS04510 or LAB52_RS01135 or LAB52_RS04510 or LAB52_RS04490 or LAB52_RS04440 or LAB52_RS03720 | -
alpha-D-Hexose 1-phosphate 1,6-phosphomutase | alpha-D-Hexose 1-phosphate <-> alpha-D-Hexose 6-phosphate | cytoplasm | - | pgmB or pgmB | -
alcohol dehydrogenase (ethanol) | Ethanol + NAD+ <-> Acetaldehyde + H+ + NADH | cytoplasm | 1.1.1.1, 1.1.1.71 | adhE or adhE | -
6-phospho-beta-glucosidase | 6-Phospho-beta-D-glucosyl-(1,4)-D-glucose + H2O -> D-Glucose 6-phosphate + D-glucose | cytoplasm | 3.2.1.86 | LAB52_RS01135 or LAB52_RS04490 or LAB52_RS04440 or LAB52_RS03720 or LAB52_RS04510 or LAB52_RS01135 or LAB52_RS04440 or LAB52_RS04490 or LAB52_RS04510 or LAB52_RS03720 or LAB52_RS04510 or LAB52_RS04440 or LAB52_RS04490 or LAB52_RS03720 or LAB52_RS03720 or LAB52_RS04440 or LAB52_RS01135 or LAB52_RS04510 or LAB52_RS04490 or LAB52_RS01135 | -
aldose 1-epimerase (glucose), reversible | beta D-glucose <-> D-glucose | cytoplasm | 5.1.3.3 | LAB52_RS07315 or LAB52_RS00940 or LAB52_RS04980 | -
Hexokinase (D-Glucose:ATP) | ATP + D-glucose -> ADP + D-Glucose 6-phosphate + H+ | cytoplasm | 2.7.1.1, 2.7.1.2 | - | -
Enolase | D-Glycerate 2-phosphate <-> H2O + Phosphoenolpyruvate | cytoplasm | 4.2.1.11 | 695562.4.883_3.peg | -
Pyruvate Kinase | ADP + H+ + Phosphoenolpyruvate -> ATP + Pyruvate | cytoplasm | 2.7.1.40 | 695562.4.949_36.peg | -
L-Lactate Dehydrogenase | L-lactate + NAD+ <-> H+ + NADH + Pyruvate | cytoplasm | 1.1.1.27 | LAB52_RS04615 or LAB52_RS01305 or LAB52_RS07515 or LAB52_RS01305 or LAB52_RS07515 or LAB52_RS04615 or LAB52_RS01305 or LAB52_RS07515 or LAB52_RS07515 or LAB52_RS04615 or LAB52_RS04615 or LAB52_RS01305 | -
fructose-1-phosphate kinase | ATP + D-Fructose 1-phosphate -> ADP + D-Fructose 1,6-bisphosphate + H+ | cytoplasm | 2.7.1.56 | (unknown gene and (pfkB or pfkB)) or LAB52_RS07325 or LAB52_RS07325 | -
glucose-1-phosphate adenylyltransferase | ATP + D-Glucose 1-phosphate + H+ -> ADP alpha-D-glucoside(2-) + Diphosphate | cytoplasm | 2.7.7.27 | glgD and (LAB52_RS03495 or LAB52_RS03495) | -
pyruvate dehydrogenase (dihydrolipoamide dehydrogenase) | dihydrolipoamide + NAD+ -> H+ + lipoamide + NADH | cytoplasm | 1.8.1.4 | LAB52_RS06195 | -
Phosphofructokinase | ATP + D-Tagatose 6-phosphate -> ADP + H+ + D-Tagatose 1,6-biphosphate | cytoplasm | 2.7.1.11 | (unknown gene and (pfkB or pfkB)) or pfkA or LAB52_RS09385 or LAB52_RS09380 or LAB52_RS07325 or LAB52_RS07325 | -
Phosphoglycerate Mutase | D-Glycerate 2-phosphate <-> 3-Phospho-D-glycerate | cytoplasm | 5.4.2.1, 5.4.2.11, 5.4.2.12 | 695562.4.1666_33.peg or 695562.4.1797_33.peg or 695562.4.189_33.peg or 695562.4.329_33.peg | -